Organism: Brachypodium distachyon
Source: MapMan bin assignment (PLAZA 5.0)

Genes assigned to this bin (12):
LOC100841126, LOC100833972, Bradi4g24790, LOC100834549, LOC100837181, LOC100841071, LOC100839372, LOC104582435, LOC104584773, LOC100823367, LOC100845921, LOC100844401

MapMan bin: Protein homeostasis > proteolysis > serine-type peptidase activities > S8-class protease (subtilisin) families > protease (SBT1)
Identifier: 19.4.2.1.1
Parent bin: Protein homeostasis > proteolysis > serine-type peptidase activities > S8-class protease (subtilisin) families
